Gut microbiome atlas model msp_0187: Reactions with no subsystem (part 1 of 3)
Organism: Bacteroides togonis (metagenomic species pangenome msp_0187)
503 reactions.

- 2 Melitose ⇌ Sucrose + 1F-alpha-D-Galactosylraffinose in the cytosol. Raffinose:raffinose alpha-D-galactosyltransferase (EC 2.4.1.166), no gene assigned.
- 4-(4-Deoxy-beta-D-gluc-4-enuronosyl)-D-galacturonate → 2 5-Dehydro-4-deoxy-D-glucuronate in the cytosol. 4-(4-Deoxy-beta-D-gluc-4-enuronosyl)-D-galacturonate lyase (EC 4.2.2.6), no gene assigned.
- O2 + 4 H+ + 4 Benzenediol → 2 H2O + 4 Quinol in the cytosol. Benzenediol:oxygen oxidoreductase (EC 1.10.3.2), no gene assigned.
- NADH + H+ + CoA-disulfide → NAD + 2 CoA in the cytosol. CoA:NAD+ oxidoreductase (EC 1.8.1.14), no gene assigned.
- Phosphate + PPi → H2O + Triphosphate in the cytosol. Triphosphate phosphohydrolase (EC 3.6.1.25, 3.6.1.1), no gene assigned.
- ADP + H+ + Triphosphate → ATP + PPi in the cytosol. ATP:polyphosphate phosphotransferase (EC 2.7.4.1), no gene assigned.
- AMP + H+ + Triphosphate ⇌ ADP + PPi in the cytosol. adenylate kinase (Inorganic triphosphate) (EC 2.7.4.3), no gene assigned.
- H2O + Adenosine 3-5-bisphosphate → Phosphate + AMP + H+ in the cytosol. Adenosine 3',5'-bisphosphate 3'(2')-phosphohydrolase (EC 3.1.3.7), no gene assigned.
- H2O + Acetamide → NH3 + Acetate in the cytosol. Acetamide amidohydrolase (EC 3.5.1.4), no gene assigned.
- Acetate + Acyl-CoA ⇌ Acetyl-CoA + Alkanate in the cytosol. Acyl-CoA:acetate CoA-transferase (EC 2.8.3.8), no gene assigned.
- Acetyl-CoA + Maltose → CoA + Acetyl-maltose in the cytosol. Acetyl-CoA:maltose O-acetyltransferase (EC 2.3.1.79), no gene assigned.
- Acetyl-CoA + Bekanamycin → CoA + H+ + N6'-Acetylkanamycin-B in the cytosol. Acetyl-CoA:kanamycin-B N6'-acetyltransferase (EC 2.3.1.82), no gene assigned.
- Acetyl-CoA + Chloramphenicol → CoA + Chloramphenicol 3-acetate in the cytosol. Acetyl-CoA:chloramphenicol O3-acetyltransferase (EC 2.3.1.28), no gene assigned.
- 14 NADPH + Acetyl-CoA + 20 H+ + 7 Malonyl-CoA → 6 H2O + 14 NADP + 8 CoA + 7 CO2 + Palmitate in the cytosol. KAS8 (EC 2.3.1.41), no gene assigned.
- 12 NADPH + Acetyl-CoA + 17 H+ + 6 Malonyl-CoA → 5 H2O + 12 NADP + 7 CoA + 6 CO2 + Myristic acid in the cytosol. b-ketoacyl synthetase (n-C14:0) (EC 2.3.1.41), no gene assigned.
- Acetyl-CoA + beta-D-Galactoside → CoA + 6-Acetyl-beta-D-galactoside in the cytosol. Acyl-CoA:beta-D-galactoside 6-acetyltransferase (EC 2.3.1.18), no gene assigned.
- Acetyl-CoA + Heparan sulfate alpha-D-glucosaminide ⇌ CoA + Heparan sulfate N-acetyl-alpha-D-glucosaminide in the cytosol. Acetyl-CoA:heparan-alpha-D-glucosaminide N-acetyltransferase (EC 2.3.1.78), no gene assigned.
- Acetyl-CoA + D-Glucose → CoA + 6-Acetyl-D-glucose in the cytosol. D-glucose O-acetyltransferase (EC 2.3.1.79), no gene assigned.
- Acetyl-CoA + Hexanoate ⇌ Acetate + Hexanoyl-CoA in the cytosol. Acetyl-CoA:hexanoate-CoA transferase (EC 2.8.3.8), no gene assigned.
- Acetyl-CoA + Spermidine → CoA + H+ + N8-Acetylspermidine in the cytosol. Spermidine acetyltransferase (N8) (EC 2.3.1.57), no gene assigned.
- 2 Acetyl-CoA + Spermine → 2 CoA + 2 H+ + N1,N12-Diacetylspermine in the cytosol. Spermidine acetyltransferase (spermine) (EC 2.3.1.57), no gene assigned.
- 16 NADPH + Acetyl-CoA + 23 H+ + 8 Malonyl-CoA → 7 H2O + 16 NADP + 9 CoA + 8 CO2 + ocdca in the cytosol. b-ketoacyl synthetase (n-C18:0) (EC 2.3.1.41), no gene assigned.
- ATP + CoA + H+ + ocdca → PPi + AMP + strcoa in the cytosol. fatty-acid-CoA ligase (octadecanoate transport via vectoral Co-A coupling) (EC 6.2.1.3), no gene assigned.
- Glycerol-3-phosphate + 0.1 Palmitoyl-CoA + 0.03 strcoa + 0.03 Myristoyl-CoA + 0.07 fa11coa + 0.17 fa12coa + 0.01 fa1coa + 0.2 fa3coa + 0.34 fa4coa + 0.05 fa6coa ⇌ CoA + 0.01 1ag3p_BS in the cytosol. G3POA_BS (EC 2.3.1.15), no gene assigned.
- Glycerol-3-phosphate + 0.1 Palmitoyl-CoA + 0.03 strcoa + 0.03 Myristoyl-CoA + 0.07 Iso-C17:0 CoA + 0.17 Anteiso-C17:0 CoA + 0.01 Iso-C14:0 CoA + 0.2 Iso-C15:0 CoA + 0.34 Anteiso-C15:0 CoA + 0.05 Iso-C16:0 CoA ⇌ CoA + 0.01 1ag3p_BS in the cytosol. glycerol-3-phosphate O-acyltransferase (EC 2.3.1.15), no gene assigned.
- strcoa + 1-octadecanoyl-sn-glycerol 3-phosphate → CoA + 1,2-dioctadecanoyl-sn-glycerol 3-phosphate in the cytosol. stearoyl-1-acylglycerol-3-phosphate O-acyltransferase (EC 2.3.1.51), no gene assigned.
- CTP + 1,2-dioctadecanoyl-sn-glycerol 3-phosphate ⇌ PPi + CDP-1,2-dioctadecanoylglycerol in the cytosol. CDP-diacylglycerol synthetase (n-C18:0) (EC 2.7.7.41), no gene assigned.
- Glycerol-3-phosphate + CDP-1,2-dioctadecanoylglycerol ⇌ CMP + Phosphatidylglycerophosphate dioctadecanoyl in the cytosol. Phosphatidylglycerol synthase (n-C18:0) (EC 2.7.8.5), no gene assigned.
- H2O + Phosphatidylglycerophosphate dioctadecanoyl → Phosphate + H+ + Phosphatidylglycerol dioctadecanoyl in the cytosol. phosphatidylglycerol phosphate phosphatase (n-C18:0) (EC 3.1.3.27), no gene assigned.
- L-Serine + CDP-1,2-dioctadecanoylglycerol → CMP + H+ + phosphatidylserine dioctadecanoyl in the cytosol. Phosphatidylserine syntase (n-C18:0) (EC 2.7.8.8), no gene assigned.
- 2 H+ + phosphatidylserine dioctadecanoyl ⇌ CO2 + phosphatidylethanolamine dioctadecanoyl in the cytosol. Phosphatidylserine decarboxylase (n-C18:0) (EC 4.1.1.65), no gene assigned.
- 15 NADPH + Acetyl-CoA + 22 H+ + 8 Malonyl-CoA → 7 H2O + 15 NADP + 9 CoA + 8 CO2 + octadecenoate in the cytosol. b-ketoacyl synthetase (n-C18:1) (EC 2.3.1.41), no gene assigned.
- ATP + CoA + H+ + octadecenoate → PPi + AMP + Octadecenoyl-CoA in the cytosol. fatty-acid-CoA ligase (octadecenoate transport via vectoral Co-A coupling) (EC 6.2.1.3), no gene assigned.
- 13 NADPH + Acetyl-CoA + 19 H+ + 7 Malonyl-CoA → 6 H2O + 13 NADP + 8 CoA + 7 CO2 + hexadecenoate in the cytosol. b-ketoacyl synthetase (n-C16:1) (EC 2.3.1.41), no gene assigned.
- ATP + CoA + H+ + hexadecenoate → PPi + AMP + Hexadecenoyl-CoA in the cytosol. fatty-acid-CoA ligase (hexadecenoate transport via vectoral Co-A coupling) (EC 6.2.1.3), no gene assigned.
- Acetyl-CoA + Phosphinothricin ⇌ CoA + N-Acetylphinothricin in the cytosol. acetyl-CoA:phosphinothricin N-acetyltransferase (EC 2.3.1.183), no gene assigned.
- 54.613 H2O + 59.98 ATP + 0.001787 NAD + 4.5e-05 NADH + 0.000335 NADPH + 0.000112 NADP + 0.000168 CoA + 0.01128 NH3 + 0.000223 FAD + 0.000223 Pyridoxal phosphate + 0.000223 S-Adenosyl-L-methionine + 0.000279 Acetyl-CoA + 0.2557 L-Glutamate + 0.000223 Heme + 0.003008 Mn2+ + 0.5953 Glycine + 0.003008 Zn2+ + 0.4991 L-Alanine + 0.2091 GTP + 0.3334 L-Lysine + 0.2342 L-Aspartate + 0.000223 GSH + 0.00376 Sulfate + 0.2874 L-Arginine + 0.1298 CTP + 0.2557 L-Glutamine + 0.2097 L-Serine + 0.000223 TPP + 0.003008 Cu2+ + 0.1493 L-Methionine + 0.1401 UTP + 0.004512 Ca2+ + 0.05523 L-Tryptophan + 0.18 L-Phenylalanine + 0.134 L-Tyrosine + 3.1e-05 Malonyl-CoA + 9.8e-05 Succinyl-CoA + 0.08899 L-Cysteine + 0.000223 Tetrahydrofolate + 0.004512 Cl- + 0.4378 L-Leucine + 0.02481 dATP + 0.03327 Putrescine + 0.0921 L-Histidine + 0.000223 5-10-Methylenetetrahydrofolate + 0.2148 L-Proline + 0.2342 L-Asparagine + 0.003008 Co2+ + 0.4119 L-Valine + 0.2465 L-Threonine + 0.000223 10-Formyltetrahydrofolate + 0.000223 Chorismate + 0.000223 Riboflavin + 0.02561 dGTP + 0.007519 Mg + 0.006744 Spermidine + 0.2823 L-Isoleucine + 0.000223 5-Methyltetrahydrofolate + 0.02561 dCTP + 0.02481 TTP + 0.000223 Siroheme + 5.5e-05 Bactoprenyl diphosphate + 0.006767 Fe2+ + 0.006767 fe3 + 0.001345 two linked disacharide tripeptide murein units (uncrosslinked, middle of chain) + 0.000605 two disacharide linked murein units, tripeptide crosslinked tetrapeptide (A2pm->D-ala) (middle of chain) + 0.005381 two linked disacharide tetrapeptide murein units (uncrosslinked, middle of chain) + 0.005448 two disacharide linked murein units, tetrapeptide corsslinked tetrapeptide (A2pm->D-ala) (middle of chain) + 0.000673 three disacharide linked murein units (tetrapeptide crosslinked tetrapeptide (A2pm->D-ala) & tetrapeptide corsslinked tetrapeptide (A2pm->D-ala)) (middle of chain) → 59.81 ADP + 58.8062 Phosphate + 0.7498 PPi + 59.81 H+ + Biomass in the cytosol. Biomass_Bacteria, no gene assigned.
- CoA + 2-Amino-acetoacetate → Acetyl-CoA + Glycine in the cytosol. Acetyl-CoA:glycine C-acetyltransferase (EC 2.3.1.29), no gene assigned.
- H2O + Glycodeoxycholate ⇌ Glycine + Deoxycholate in the cytosol. Glycodeoxycholate amidohydrolase (EC 3.5.1.24), no gene assigned.
- Glycine + H+ + Lipoamide ⇌ CO2 + S-aminomethyldihydrolipoamide in the cytosol. glycine-cleavage complex (lipoamide), mitochondrial (EC 1.4.4.2), no gene assigned.
- Tetrahydrofolate + S-aminomethyldihydrolipoamide ⇌ NH3 + 5-10-Methylenetetrahydrofolate + Dihydrolipoamide in the cytosol. glycine-cleavage system (lipoamide) irreversible, mitochondrial (EC 2.1.2.10), no gene assigned.
- 5-10-Methylenetetrahydrofolate + FADH2 ⇌ FAD + 5-Methyltetrahydrofolate in the cytosol. 5-Methyltetrahyfrofolate:(acceptor) oxidoreductase (EC 1.5.1.20, 1.7.99.5), no gene assigned.
- 5-10-Methylenetetrahydrofolate + dUMP + FMNH2 ⇌ FMN + Tetrahydrofolate + dTMP in the cytosol. TMDSf (EC 2.1.1.45), no gene assigned.
- CoA + Pyruvate + FMN + H+ → CO2 + Acetyl-CoA + FMNH2 in the cytosol. PDH2 (EC 1.2.7.1), no gene assigned.
- NAD + Tetrahydrofolate → NADH + 3 H+ + Folate in the cytosol. 5,6,7,8-Tetrahydrofolate:NAD+ oxidoreductase (EC 1.5.1.3), no gene assigned.
- NADP + Tetrahydrofolate → NADPH + 3 H+ + Folate in the cytosol. 5,6,7,8-Tetrahydrofolate:NADP+ oxidoreductase (EC 1.5.1.3), no gene assigned.
- NAD + Dihydrolipoamide ⇌ NADH + H+ + Lipoamide in the cytosol. Dihydrolipoamide:NAD+ oxidoreductase (EC 1.8.1.4), no gene assigned.
- Pyruvate + H+ + Lipoamide → CO2 + S-Acetyldihydrolipoamide in the cytosol. pyruvate:[dihydrolipoyllysine-residue (EC 1.2.4.1), no gene assigned.
- Glycine + H+ + L-Cysteine + D-Xylulose5-phosphate + O-Acetyl-L-homoserine → 3 H2O + CO2 + NH3 + Pyruvate + Acetate + GABA + 4-Methyl-5--2-phosphoethyl-thiazole in the cytosol. thiazole phosphate synthesis (xylulose 5-phosphate), yeast-specific, no gene assigned.
- NADPH + Pyruvate + Ornithine + H+ → H2O + NADP + N5-(L-1-Carboxyethyl)-L-ornithine in the cytosol. N5-(L-1-carboxyethyl)-L-ornithine:NADP+ oxidoreductase (EC 1.5.1.24), no gene assigned.
- H2O + Cystathionine ⇌ NH3 + Pyruvate + Homocysteine in the cytosol. Cystathionine L-homocysteine-lyase (deaminating) (EC 4.4.1.8), no gene assigned.
- TPP + ALCTT ⇌ Pyruvate + 2-Hydroxyethyl-ThPP in the cytosol. 2-Acetolactate pyruvate-lyase (carboxylating) (EC 2.2.1.6), no gene assigned.
- CoA + Pyruvate + Oxidizedferredoxin → CO2 + Acetyl-CoA + H+ + Reducedferredoxin in the cytosol. rxn05938 (EC 1.2.7.1), no gene assigned.
- 2 L-Glutamate + Oxidizedferredoxin ⇌ 2-Oxoglutarate + L-Glutamine + 2 H+ + Reducedferredoxin in the cytosol. L-Glutamate:ferredoxin oxidoreductase (transaminating) (EC 1.4.7.1), no gene assigned.
- 2-Oxoglutarate + TPP + H+ ⇌ CO2 + Succinatesemialdehyde-thiamindiphosphateanion in the cytosol. 2-Oxoglutarate carboxy-lyase (EC 4.1.1.71), no gene assigned.
- 2-Oxoglutarate + 4-Hydroxy-L-glutamate ⇌ L-Glutamate + 4-Hydroxy-2-oxoglutarate in the cytosol. 4-Hydroxy-L-glutamate:2-oxoglutarate aminotransferase (EC 2.6.1.23, 2.6.1.1), no gene assigned.
- ATP + L-Glutamate + 10-Formyltetrahydrofolate → ADP + Phosphate + H+ + 10-Formyl-THF-L-glutamate in the cytosol. 10-Formyltetrahydrofolate:L-glutamate ligase (ADP-forming) (EC 6.3.2.12, 6.3.2.17), no gene assigned.
- ATP + L-Glutamate + 10-Formyl-THF-L-glutamate → ADP + Phosphate + H+ + 10-Formyl-THF-polyglutamate in the cytosol. 10-Formyltetrahydrofolyl L-glutamate:L-glutamate gamma-ligase (EC 6.3.2.17), no gene assigned.
- L-Glutamate + H+ + L-3-Cyanoalanine → H2O + CO2 + gamma-Glutamyl-3-aminopropiononitrile in the cytosol. (5-Glutamyl)-peptide:amino-acid 5-glutamyltransferase (EC 2.3.2.2), no gene assigned.
- H2O + R-S-Glutathione ⇌ L-Glutamate + R-S-Alanylglycine in the cytosol. (5-Glutamyl)-peptide:amino-acid 5-glutamyltransferase (EC 2.3.2.2), no gene assigned.
- CO2 + H+ + Succinyl-CoA + Reducedferredoxin ⇌ CoA + 2-Oxoglutarate + Oxidizedferredoxin in the cytosol. 2-oxoglutarate synthase (rev) (EC 1.2.7.3), no gene assigned.
- NADH + 2-Oxoglutarate + H+ → NAD + 2-Hydroxyglutarate in the cytosol. rxn11732 (EC 1.1.1.95), no gene assigned.
- NADP + H+ + Reducedferredoxin ⇌ NADPH + Oxidizedferredoxin in the cytosol. Ferredoxin:NADP+ oxidoreductase (EC 1.18.1.2), no gene assigned.
- CoA + 2-Oxobutyrate + Oxidizedferredoxin ⇌ CO2 + H+ + Propionyl-CoA + Reducedferredoxin in the cytosol. 2-oxobutanoate:ferredoxin 2-oxidoreductase (CoA-propionylating) (EC 1.2.7.1, 1.2.7.2), no gene assigned.
- CO2 + H+ + S-2-(Indol-3-yl)acetyl-CoA + Reducedferredoxin → CoA + Indolepyruvate + Oxidizedferredoxin in the cytosol. 3-(indol-3-yl)pyruvate:ferredoxin oxidoreductase (EC 1.2.7.8), no gene assigned.
- Pyruvate + H+ + Protein N-pros-phosphohistidine → Phosphoenolpyruvate + Protein histidine in the cytosol. Phosphoenolpyruvate:protein-L-histidine N-pros-phosphotransferase (EC 2.7.3.9), no gene assigned.
- Phosphoenolpyruvate + CDP → Pyruvate + CTP in the cytosol. CTP:pyruvate O2-phosphotransferase (EC 2.7.1.40), no gene assigned.
- Pyruvate + dCTP ⇌ Phosphoenolpyruvate + dCDP in the cytosol. rxn90004 (EC 2.7.1.40), no gene assigned.
- UDP + Phosphoenolpyruvate → Pyruvate + UTP in the cytosol. UTP:pyruvate O2-phosphotransferase (EC 2.7.1.40), no gene assigned.
- Pyruvate + TTP ⇌ Phosphoenolpyruvate + dTDP in the cytosol. rxn90005 (EC 2.7.1.40), no gene assigned.
- Phosphoenolpyruvate + IDP → Pyruvate + ITP in the cytosol. ITP:pyruvate O2-phosphotransferase (EC 2.7.1.40), no gene assigned.
- ITP + D-fructose-6-phosphate → IDP + D-fructose-1,6-bisphosphate in the cytosol. ITP:D-fructose-6-phosphate 1-phosphotransferase (EC 2.7.1.11), no gene assigned.
- AMP + ITP ⇌ ADP + IDP in the cytosol. adentylate kinase (ITP) (EC 2.7.4.3), no gene assigned.
- ITP + Sedoheptulose7-phosphate → IDP + Sedoheptulose 1,7-bisphosphate in the cytosol. ITP:Sedoheptulose 7-phosphate 1-phosphotransferase (EC 2.7.1.11), no gene assigned.
- H2O + Phosphoenolpyruvate + N-Acyl-D-mannosamine 6-phosphate → Phosphate + H+ + N-Acylneuraminate 9-phosphate in the cytosol. N-Acylneuraminate 9-phosphate pyruvate-lyase (EC 2.5.1.57), no gene assigned.
- UTP + D-fructose-6-phosphate → UDP + D-fructose-1,6-bisphosphate in the cytosol. UTP:D-fructose-6-phosphate 1-phosphotransferase (EC 2.7.1.11), no gene assigned.
- UTP + Sedoheptulose7-phosphate → UDP + Sedoheptulose 1,7-bisphosphate in the cytosol. UTP:Sedoheptulose 7-phosphate 1-phosphotransferase (EC 2.7.1.11), no gene assigned.
- UTP + N-Acetyl-D-glucosamine1-phosphate ⇌ PPi + UDP-N-acetyl-D-galactosamine in the cytosol. UDP-N-acetylglucosamine diphosphorylase (EC 2.7.7.23), no gene assigned.
- H2O + UDP-N-acetyl-D-galactosamine → UMP + N-Acetyl-D-galactosamine 1-phosphate in the cytosol. UDP-N-acetyl-D-galactosamine pyrophosphohydrolase (periplasm) (EC 3.6.1.45), no gene assigned.
- Undecaprenylphosphate + UDP-N-acetylmuramoyl-L-alanyl-D-glutamyl-L-lysyl-D-alanyl-D-alanine ⇌ UMP + N-acetylmuramoyl-L-alanyl-D-glutamyl-L-lysyl-D-alanyl-D-alanine-diphosphoundecaprenol in the cytosol. UDPMurAc(oyl-L-Ala-D-gamma-Glu-L-Lys-D-Ala-D-Ala):undecaprenyl- (EC 2.7.8.13), no gene assigned.
- UDP-N-acetylglucosamine + N-acetylmuramoyl-L-alanyl-D-glutamyl-L-lysyl-D-alanyl-D-alanine-diphosphoundecaprenol ⇌ UDP + Undecaprenyl-diphospho-N-acetylmuramoyl-(N-acetylglucosamine)-L-alanyl-D-glutamyl-L-lysyl-D-alanyl-D-alanine in the cytosol. UDP-N-acetylglucosamine-N-acetylmuramyl-(pentapeptide)pyrophosphoryl-undecaprenol N-acetylglucosamine transferase (EC 2.4.1.227), no gene assigned.
- ATP + NH3 + Undecaprenyl-diphospho-N-acetylmuramoyl-(N-acetylglucosamine)-L-alanyl-D-glutamyl-L-lysyl-D-alanyl-D-alanine → ADP + Phosphate + H+ + Undecaprenyl-diphospho-N-acetylmuramoyl-(N-acetylglucosamine)-L-alanyl-D-glutaminyl-L-lysyl-D-alanyl-D-alanine in the cytosol. Undecaprenyl-diphospho-N-acetylmuramoyl-(N-acetylglucosamine)- (EC 6.3.1.2), no gene assigned.
- H2O + N-Acetyl-D-galactosamine 1-phosphate → Phosphate + H+ + N-Acetyl-D-chondrosamine in the cytosol. N-acetyl-D-galactosamine 1-phosphatase (periplasm) (EC 3.1.3.10), no gene assigned.
- CTP + D-fructose-6-phosphate → CDP + D-fructose-1,6-bisphosphate in the cytosol. CTP:D-fructose-6-phosphate 1-phosphotransferase (EC 2.7.1.11), no gene assigned.
- CTP + Sedoheptulose7-phosphate → CDP + Sedoheptulose 1,7-bisphosphate in the cytosol. CTP:Sedoheptulose 7-phosphate 1-phosphotransferase (EC 2.7.1.11), no gene assigned.
- CTP + N-Acylneuraminate → PPi + CMP-N-acylneuraminate in the cytosol. CTP:N-acylneuraminate cytidylyltransferase (EC 2.7.7.43), no gene assigned.
- CTP + 1,2-didodecanoyl-sn-glycerol 3-phosphate ⇌ PPi + CDP-1,2-didodecanoylglycerol in the cytosol. CDP-diacylglycerol synthetase (n-C12:0) (EC 2.7.7.41), no gene assigned.
- Glycerol-3-phosphate + CDP-1,2-didodecanoylglycerol ⇌ CMP + Phosphatidylglycerophosphate didodecanoyl in the cytosol. Phosphatidylglycerol synthase (n-C12:0) (EC 2.7.8.5), no gene assigned.
- H2O + Phosphatidylglycerophosphate didodecanoyl → Phosphate + H+ + Phosphatidylglycerol didodecanoyl in the cytosol. phosphatidylglycerol phosphate phosphatase (n-C14:0) (EC 3.1.3.27), no gene assigned.
- L-Serine + CDP-1,2-didodecanoylglycerol → CMP + H+ + phosphatidylserine didodecanoyl in the cytosol. Phosphatidylserine syntase (n-C12:0) (EC 2.7.8.8), no gene assigned.
- 2 H+ + phosphatidylserine didodecanoyl ⇌ CO2 + phosphatidylethanolamine didodecanoyl in the cytosol. Phosphatidylserine decarboxylase (n-C12:0) (EC 4.1.1.65), no gene assigned.
- CTP + 1,2-ditetradecanoyl-sn-glycerol 3-phosphate ⇌ PPi + CDP-1,2-ditetradecanoylglycerol in the cytosol. CDP-diacylglycerol synthetase (n-C14:0) (EC 2.7.7.41), no gene assigned.
- Glycerol-3-phosphate + CDP-1,2-ditetradecanoylglycerol ⇌ CMP + Phosphatidylglycerophosphate ditetradecanoyl in the cytosol. Phosphatidylglycerol synthase (n-C14:0) (EC 2.7.8.5), no gene assigned.
- H2O + Phosphatidylglycerophosphate ditetradecanoyl → Phosphate + H+ + Phosphatidylglycerol ditetradecanoyl in the cytosol. phosphatidylglycerol phosphate phosphatase (n-C14:0) (EC 3.1.3.27), no gene assigned.
- L-Serine + CDP-1,2-ditetradecanoylglycerol → CMP + H+ + phosphatidylserine ditetradecanoyl in the cytosol. Phosphatidylserine syntase (n-C14:0) (EC 2.7.8.8), no gene assigned.
- 2 H+ + phosphatidylserine ditetradecanoyl ⇌ CO2 + phosphatidylethanolamine ditetradecanoyl in the cytosol. Phosphatidylserine decarboxylase (n-C14:0) (EC 4.1.1.65), no gene assigned.
- CTP + 1,2-ditetradec-7-enoyl-sn-glycerol 3-phosphate ⇌ PPi + CDP-1,2-ditetradec-7-enoylglycerol in the cytosol. CDP-diacylglycerol synthetase (n-C14:1) (EC 2.7.7.41), no gene assigned.
- Glycerol-3-phosphate + CDP-1,2-ditetradec-7-enoylglycerol ⇌ CMP + Phosphatidylglycerophosphate ditetradec-7-enoyl in the cytosol. Phosphatidylglycerol synthase (n-C14:1) (EC 2.7.8.5), no gene assigned.
- H2O + Phosphatidylglycerophosphate ditetradec-7-enoyl → Phosphate + H+ + Phosphatidylglycerol ditetradec-7-enoyl in the cytosol. phosphatidylglycerol phosphate phosphatase (n-C14:1) (EC 3.1.3.27), no gene assigned.
- L-Serine + CDP-1,2-ditetradec-7-enoylglycerol → CMP + H+ + phosphatidylserine ditetradec-7-enoyl in the cytosol. Phosphatidylserine syntase (n-C14:1) (EC 2.7.8.8), no gene assigned.
- 2 H+ + phosphatidylserine ditetradec-7-enoyl ⇌ CO2 + phosphatidylethanolamine ditetradec-7-enoyl in the cytosol. Phosphatidylserine decarboxylase (n-C14:1) (EC 4.1.1.65), no gene assigned.
- CTP + 1,2-dihexadecanoyl-sn-glycerol 3-phosphate ⇌ PPi + CDP-1,2-dihexadecanoylglycerol in the cytosol. CDP-diacylglycerol synthetase (n-C16:0) (EC 2.7.7.41), no gene assigned.
- Glycerol-3-phosphate + CDP-1,2-dihexadecanoylglycerol → CMP + Phosphatidylglycerophosphate dihexadecanoyl in the cytosol. Phosphatidylglycerol synthase (n-C16:0) (EC 2.7.8.5), no gene assigned.
- H2O + Phosphatidylglycerophosphate dihexadecanoyl → Phosphate + H+ + Phosphatidylglycerol dihexadecanoyl in the cytosol. phosphatidylglycerol phosphate phosphatase (n-C16:0) (EC 3.1.3.27), no gene assigned.
- L-Serine + CDP-1,2-dihexadecanoylglycerol → CMP + H+ + phosphatidylserine dihexadecanoyl in the cytosol. Phosphatidylserine syntase (n-C16:0) (EC 2.7.8.8), no gene assigned.
- 2 H+ + phosphatidylserine dihexadecanoyl ⇌ CO2 + phosphatidylethanolamine dihexadecanoyl in the cytosol. Phosphatidylserine decarboxylase (n-C16:0) (EC 4.1.1.65), no gene assigned.
- CTP + 1,2-dihexadec-9-enoyl-sn-glycerol 3-phosphate ⇌ PPi + CDP-1,2-dihexadec-9-enoylglycerol in the cytosol. CDP-diacylglycerol synthetase (n-C16:1) (EC 2.7.7.41), no gene assigned.
- Glycerol-3-phosphate + CDP-1,2-dihexadec-9-enoylglycerol ⇌ CMP + Phosphatidylglycerophosphate dihexadec-9-enoyl in the cytosol. Phosphatidylglycerol synthase (n-C16:1) (EC 2.7.8.5), no gene assigned.
- H2O + Phosphatidylglycerophosphate dihexadec-9-enoyl → Phosphate + H+ + Phosphatidylglycerol dihexadec-9-enoyl in the cytosol. phosphatidylglycerol phosphate phosphatase (n-C16:1) (EC 3.1.3.27), no gene assigned.
- 2 S-Adenosyl-L-methionine + Phosphatidylglycerol dihexadec-9-enoyl → 2 S-Adenosyl-homocysteine + 2 H+ + cyclopropane phosphatidylglycerol dihexadec-9,10-cyclo-anoyl in the cytosol. cyclopropane fatty acid synthase (Phosphatidylglycerol, n-C16:0) (EC 2.1.1.79), no gene assigned.
- 2 S-Adenosyl-L-methionine + 2 H+ + Uroporphyrin III ⇌ 2 S-Adenosyl-homocysteine + Sirohydrochlorin in the cytosol. S-Adenosyl-L-methionine:uroporphyrin-III C-methyltransferase (EC 2.1.1.107), no gene assigned.
- S-Adenosyl-L-methionine + Cobalt-precorrin 2 ⇌ S-Adenosyl-homocysteine + H+ + Cobalt-precorrin 3 in the cytosol. S-adenosyl-L-methionine:cobalt-factor-II C20-methyltransferase (EC 2.1.1.151), no gene assigned.
- 2 S-Adenosyl-L-methionine + UroporphyrinogenIII ⇌ 2 S-Adenosyl-homocysteine + 4 H+ + Sirohydrochlorin in the cytosol. uroporphyrinogen methyltransferase (EC 2.1.1.107), no gene assigned.
- Fe2+ + Sirohydrochlorin ⇌ 2 H+ + Siroheme in the cytosol. sirohydrochlorin ferrochelatase, no gene assigned.
- L-Serine + CDP-1,2-dihexadec-9-enoylglycerol → CMP + H+ + phosphatidylserine dihexadec-9-enoyl in the cytosol. Phosphatidylserine syntase (n-C16:1) (EC 2.7.8.8), no gene assigned.
- 2 H+ + phosphatidylserine dihexadec-9-enoyl ⇌ CO2 + phosphatidylethanolamine dihexadec-9enoyl in the cytosol. Phosphatidylserine decarboxylase (n-C16:1) (EC 4.1.1.65), no gene assigned.
- 2 S-Adenosyl-L-methionine + phosphatidylethanolamine dihexadec-9enoyl → 2 S-Adenosyl-homocysteine + 3 H+ + cyclopropane phosphatidylethanolamine dihexadec-9,10-cyclo-anoyl in the cytosol. cyclopropane fatty acid synthase (Phosphatidylethanolamine, n-C16:0) (EC 2.1.1.79), no gene assigned.
- CTP + 1,2-dioctadec-11-enoyl-sn-glycerol 3-phosphate ⇌ PPi + CDP-1,2-dioctadec-11-enoylglycerol in the cytosol. CDP-diacylglycerol synthetase (n-C18:1) (EC 2.7.7.41), no gene assigned.
- Glycerol-3-phosphate + CDP-1,2-dioctadec-11-enoylglycerol ⇌ CMP + Phosphatidylglycerophosphate dioctadec-11-enoyl in the cytosol. Phosphatidylglycerol synthase (n-C18:1) (EC 2.7.8.5), no gene assigned.
- H2O + Phosphatidylglycerophosphate dioctadec-11-enoyl → Phosphate + H+ + Phosphatidylglycerol dioctadec-11-enoyl in the cytosol. phosphatidylglycerol phosphate phosphatase (n-C18:1) (EC 3.1.3.27), no gene assigned.
- 2 S-Adenosyl-L-methionine + Phosphatidylglycerol dioctadec-11-enoyl → 2 S-Adenosyl-homocysteine + 2 H+ + cyclopropane phosphatidylglycerol dioctadec-11,12-cyclo-anoyl in the cytosol. cyclopropane fatty acid synthase (Phosphatidylglycerol, n-C18:0) (EC 2.1.1.79), no gene assigned.
- L-Serine + CDP-1,2-dioctadec-11-enoylglycerol → CMP + H+ + phosphatidylserine dioctadec-11-enoyl in the cytosol. Phosphatidylserine syntase (n-C18:1) (EC 2.7.8.8), no gene assigned.
- 2 H+ + phosphatidylserine dioctadec-11-enoyl ⇌ CO2 + phosphatidylethanolamine dioctadec-11-enoyl in the cytosol. Phosphatidylserine decarboxylase (n-C18:1) (EC 4.1.1.65), no gene assigned.
- 2 S-Adenosyl-L-methionine + phosphatidylethanolamine dioctadec-11-enoyl → 2 S-Adenosyl-homocysteine + 3 H+ + cyclopropane phosphatidylethanolamine dioctadec-11,12-cyclo-anoyl in the cytosol. cyclopropane fatty acid synthase (Phosphatidylethanolamine, n-C18:0) (EC 2.1.1.79), no gene assigned.
- CTP + flavodoxin (reduced) ⇌ H2O + dCTP + flavodoxin (oxidized) in the cytosol. ribonucleoside-triphosphate reductase (CTP) (flavodoxin), no gene assigned.
- NADPH + H+ + flavodoxin (oxidized) ⇌ NADP + flavodoxin (reduced) in the cytosol. flavodoxin reductase (NADPH) (EC 1.18.1.2), no gene assigned.
- ATP + flavodoxin (reduced) ⇌ H2O + dATP + flavodoxin (oxidized) in the cytosol. ribonucleoside-triphosphate reductase (ATP) (flavodoxin), no gene assigned.
- H+ + dATP + 3-Phosphoglycerate ⇌ dADP + 1,3-Bisphospho-D-glycerate in the cytosol. rxn90003 (EC 2.7.2.3), no gene assigned.
- H+ + 3-Phosphoglycerate + dGTP ⇌ 1,3-Bisphospho-D-glycerate + dGDP in the cytosol. rxn90002 (EC 2.7.2.3), no gene assigned.
- CTP + Mevalonic acid → CDP + 5-phosphomevalonate in the cytosol. mevalonate kinase (ctp) (EC 2.7.1.36), no gene assigned.
- CTP + L-Cysteine + 4-phosphopantothenate → Phosphate + H+ + CDP + (R)-4'-Phosphopantothenoyl-L-cysteine in the cytosol. phosphopantothenate-cysteine ligase (EC 6.3.2.5), no gene assigned.
- CTP + 1,2-diisoheptadecanoyl-sn-glycerol 3-phosphate ⇌ PPi + CDP-1,2-diisoheptadecanoylglycerol in the cytosol. isoheptadecanoyl-phosphatidate cytidylyltransferase (EC 2.7.7.41), no gene assigned.
- L-Serine + CDP-1,2-diisoheptadecanoylglycerol → CMP + H+ + Diisoheptadecanoylphosphatidylserine in the cytosol. isoheptadecanoyl-CDPdiacylglycerol-serine O-phosphatidyltransferase (EC 2.7.8.8), no gene assigned.
- Glycerol-3-phosphate + CDP-1,2-diisoheptadecanoylglycerol → CMP + Diisoheptadecanoylphosphatidylglycerophosphate in the cytosol. isoheptadecanoyl-CDPdiacylglycerol:sn-glycerol-3-phosphate 3-phosphatidyltransferase (EC 2.7.8.5), no gene assigned.
- H2O + Diisoheptadecanoylphosphatidylglycerophosphate → Phosphate + H+ + Diisoheptadecanoylphosphatidylglycerol in the cytosol. isoheptadecanoyl-Phosphatidylglycerophosphate phosphohydrolase (EC 3.1.3.27), no gene assigned.
- CTP + 1,2-dianteisoheptadecanoyl-sn-glycerol 3-phosphate ⇌ PPi + CDP-1,2-dianteisoheptadecanoylglycerol in the cytosol. anteisoheptadecanoyl-phosphatidate cytidylyltransferase (EC 2.7.7.41), no gene assigned.
- L-Serine + CDP-1,2-dianteisoheptadecanoylglycerol → CMP + H+ + Dianteisoheptadecanoylphosphatidylserine in the cytosol. anteisoheptadecanoyl-CDPdiacylglycerol-serine O-phosphatidyltransferase (EC 2.7.8.8), no gene assigned.
- Glycerol-3-phosphate + CDP-1,2-dianteisoheptadecanoylglycerol → CMP + Dianteisoheptadecanoylphosphatidylglycerophosphate in the cytosol. anteisoheptadecanoyl-CDPdiacylglycerol:sn-glycerol-3-phosphate 3-phosphatidyltransferase (EC 2.7.8.5), no gene assigned.
- H2O + Dianteisoheptadecanoylphosphatidylglycerophosphate → Phosphate + H+ + Dianteisoheptadecanoylphosphatidylglycerol in the cytosol. anteisoheptadecanoyl-Phosphatidylglycerophosphate phosphohydrolase (EC 3.1.3.27), no gene assigned.
- CTP + 1,2-diisotetradecanoyl-sn-glycerol 3-phosphate ⇌ PPi + CDP-1,2-diisotetradecanoylglycerol in the cytosol. isotetradecanoyl-phosphatidate cytidylyltransferase (EC 2.7.7.41), no gene assigned.
- L-Serine + CDP-1,2-diisotetradecanoylglycerol → CMP + H+ + Diisotetradecanoylphosphatidylserine in the cytosol. isotetradecanoyl-CDPdiacylglycerol-serine O-phosphatidyltransferase (EC 2.7.8.8), no gene assigned.
- Glycerol-3-phosphate + CDP-1,2-diisotetradecanoylglycerol → CMP + Diisotetradecanoylphosphatidylglycerophosphate in the cytosol. isotetradecanoyl-CDPdiacylglycerol:sn-glycerol-3-phosphate 3-phosphatidyltransferase (EC 2.7.8.5), no gene assigned.
- H2O + Diisotetradecanoylphosphatidylglycerophosphate → Phosphate + H+ + Diisotetradecanoylphosphatidylglycerol in the cytosol. isotetradecanoyl-Phosphatidylglycerophosphate phosphohydrolase (EC 3.1.3.27), no gene assigned.
- CTP + 1,2-diisopentadecanoyl-sn-glycerol 3-phosphate ⇌ PPi + CDP-1,2-diisopentadecanoylglycerol in the cytosol. isopentadecanoyl-phosphatidate cytidylyltransferase (EC 2.7.7.41), no gene assigned.
- L-Serine + CDP-1,2-diisopentadecanoylglycerol → CMP + H+ + Diisopentadecanoylphosphatidylserine in the cytosol. isopentadecanoyl-CDPdiacylglycerol-serine O-phosphatidyltransferase (EC 2.7.8.8), no gene assigned.
- Glycerol-3-phosphate + CDP-1,2-diisopentadecanoylglycerol → CMP + Diisopentadecanoylphosphatidylglycerophosphate in the cytosol. isopentadecanoyl-CDPdiacylglycerol:sn-glycerol-3-phosphate 3-phosphatidyltransferase (EC 2.7.8.5), no gene assigned.
- H2O + Diisopentadecanoylphosphatidylglycerophosphate → Phosphate + H+ + Diisopentadecanoylphosphatidylglycerol in the cytosol. isopentadecanoyl-Phosphatidylglycerophosphate phosphohydrolase (EC 3.1.3.27), no gene assigned.
- CTP + 1,2-dianteisopentadecanoyl-sn-glycerol 3-phosphate ⇌ PPi + CDP-1,2-dianteisopentadecanoylglycerol in the cytosol. anteisopentadecanoyl-phosphatidate cytidylyltransferase (EC 2.7.7.41), no gene assigned.
- L-Serine + CDP-1,2-dianteisopentadecanoylglycerol → CMP + H+ + Dianteisopentadecanoylphosphatidylserine in the cytosol. anteisopentadecanoyl-CDPdiacylglycerol-serine O-phosphatidyltransferase (EC 2.7.8.8), no gene assigned.
- Glycerol-3-phosphate + CDP-1,2-dianteisopentadecanoylglycerol → CMP + Dianteisopentadecanoylphosphatidylglycerophosphate in the cytosol. anteisopentadecanoyl-CDPdiacylglycerol:sn-glycerol-3-phosphate 3-phosphatidyltransferase (EC 2.7.8.5), no gene assigned.
- H2O + Dianteisopentadecanoylphosphatidylglycerophosphate → Phosphate + H+ + Dianteisopentadecanoylphosphatidylglycerol in the cytosol. anteisopentadecanoyl-Phosphatidylglycerophosphate phosphohydrolase (EC 3.1.3.27), no gene assigned.
- CTP + 1,2-diisohexadecanoyl-sn-glycerol 3-phosphate ⇌ PPi + CDP-1,2-diisohexadecanoylglycerol in the cytosol. isohexadecanoyl-phosphatidate cytidylyltransferase (EC 2.7.7.41), no gene assigned.
- L-Serine + CDP-1,2-diisohexadecanoylglycerol → CMP + H+ + Diisohexadecanoylphosphatidylserine in the cytosol. isohexadecanoyl-CDPdiacylglycerol-serine O-phosphatidyltransferase (EC 2.7.8.8), no gene assigned.
- Glycerol-3-phosphate + CDP-1,2-diisohexadecanoylglycerol → CMP + Diisohexadecanoylphosphatidylglycerophosphate in the cytosol. isohexadecanoyl-CDPdiacylglycerol:sn-glycerol-3-phosphate 3-phosphatidyltransferase (EC 2.7.8.5), no gene assigned.
- H2O + Diisohexadecanoylphosphatidylglycerophosphate → Phosphate + H+ + Diisohexadecanoylphosphatidylglycerol in the cytosol. isohexadecanoyl-Phosphatidylglycerophosphate phosphohydrolase (EC 3.1.3.27), no gene assigned.
- 2-Oxobutyrate + 2-Hydroxyethyl-ThPP → TPP + 2-Aceto-2-hydroxybutanoate in the cytosol. (S)-2-Aceto-2-hydroxybutanoate pyruvate-lyase (carboxylating) (EC 2.2.1.6), no gene assigned.
- TPP + D-Xylulose5-phosphate ⇌ Glyceraldehyde3-phosphate + 2-(1,2-Dihydroxyethyl)-TPP in the cytosol. D-xylulose-5-phosphate:thiamin diphosphate (EC 2.2.1.1, 2.2.1.3), no gene assigned.